A KEGG organism pathway
Organism: Pseudoalteromonas piscicida (Prokaryotes > Bacteria > other Gammaproteobacteria > Pseudoalteromonas)
Derived from the reference map by orthology, which does not show that the pathway is active here.

Reactions
* UDP-glucose <=> UDP-glucuronate. UDP-glucose + H2O + 2 NAD+ <=> UDP-glucuronate + 2 NADH + 2 H+ (R00286, EC 1.1.1.22). Catalysed by UDPglucose 6-dehydrogenase: B1L02_14575.
* D-Glucose 1-phosphate => UDP-glucose. UTP + D-Glucose 1-phosphate <=> Diphosphate + UDP-glucose (R00289, EC 2.7.7.9). Catalysed by UTP--glucose-1-phosphate uridylyltransferase: galU (B1L02_14375).
* 2,5-Dioxopentanoate => 2-Oxoglutarate. 2,5-Dioxopentanoate + NADP+ + H2O <=> 2-Oxoglutarate + NADPH + H+ (R00264, EC 1.2.1.26). Catalysed by 2,5-dioxopentanoate dehydrogenase: B1L02_07720.
* D-Ribulose 5-phosphate <=> D-Xylulose 5-phosphate (R01529, EC 5.1.3.1). Catalysed by ribulose-phosphate 3-epimerase: B1L02_15530.

This pathway is Pentose and glucuronate interconversions - Pseudoalteromonas piscicida.
KEGG pathway ppis00040
Class: Metabolism > Carbohydrate metabolism
